# Polyamine metabolism > cadaverine biosynthesis > lysine decarboxylase

Organism: Prasinoderma coloniale
Source: MapMan bin assignment (PLAZA 5.0)

Genes assigned to this bin (1):
- PRCOL_00000420

Identifier: 8.3.1
Parent bin: Polyamine metabolism > cadaverine biosynthesis
